EMBL GEMs Loktanella soesokkakensis CECT 8367: Aromatic Compounds Degradation, B Ketoadipate pathway
Organism: Loktanella soesokkakensis CECT 8367
6 reactions and 9 genes.
The model file names no subsystems; reactions are grouped by the subsystem or pathway that their identifiers have in BiGG, VMH, KEGG or MetaCyc, so a group may be only a fragment of its pathway.

reaction | equation | compartment | EC | gene rule | PMID
Dehydroshikimate dehydratase | 3-Dehydroshikimate => H2O + 3,4-Dihydroxybenzoate | cytosol | 4.2.1.118 | CLV79_RS17435 | -
Protocatechuate 3 4 dioxygenase | O2 + 3,4-Dihydroxybenzoate => 2 H+ + Cis,cis-Butadiene-1,2,4-tricarboxylate | cytosol | 1.13.11.3 | pcaG and pcaH | -
MUCCY kt | H+ + Cis,cis-Butadiene-1,2,4-tricarboxylate => 4-Carboxymuconolactone | cytosol | 5.5.1.2 | CLV79_RS17465 | -
4CMLCL kt | H+ + 4-Carboxymuconolactone => CO2 + 5-Oxo-4,5-dihydrofuran-2-acetate | cytosol | 4.1.1.44 | pcaC | -
3-oxoadipate enol-lactone hydrolase | H2O + 5-Oxo-4,5-dihydrofuran-2-acetate => H+ + 3-Oxoadipate | cytosol | 3.1.1.24 | pcaD or WP_085897915.1 | -
3-oxoadipate CoA-transferase | Succinyl-CoA + 3-Oxoadipate => 3-Oxoadipyl-CoA + Succinate | cytosol | 2.8.3.6 | CLV79_RS17480 and CLV79_RS17475 | -

Genes: CLV79_RS17480, CLV79_RS17475, pcaC, CLV79_RS17435, CLV79_RS17465, pcaD, WP_085897915.1, pcaG, pcaH